Organism: Vulcanisaeta distributa DSM 14429, genome GCF_000148385.1 (Crenarchaeota); 6 of 9 orthologous groups of one pathway present.

- NadB, Aspartate oxidase (COG0029; EC 1.4.3.16): VDIS_RS02395 (WP_052885869.1, 480 aa)
- NadA, Quinolinate synthase (COG0379; EC 2.5.1.72): VDIS_RS02390 (WP_013335615.1, 308 aa)
- NadC, Nicotinate-nucleotide pyrophosphorylase (COG0157; EC 2.4.2.19): VDIS_RS02400 (WP_013335617.1, 276 aa)
- PncB, Nicotinate phosphoribosyltransferase (COG1488; EC 6.3.4.21): VDIS_RS12475 (WP_013337623.1, 401 aa)
- NadE, NAD+ synthase (COG0171; EC 6.3.1.5): VDIS_RS09975 (WP_013337122.1, 289 aa)
- NadR, Nicotinamide mononucleotide adenylyltransferase (COG1056; EC 2.7.7.1): VDIS_RS04175 (WP_013335961.1, 171 aa), VDIS_RS09085 (WP_052885927.1, 178 aa)
Not found in this genome: NadD (COG1057), PncC (COG1546), NadR3 (COG3172)

Pathway or system: NAD biosynthesis.
